Organism: Candidatus Riesia pediculischaeffi. Proteins placed by automatic annotation (unreviewed entries).

Sub-pathway: 7,8-diaminononanoate from 8-amino-7-oxononanoate (SAM route)
Step 1 of 1: adenosylmethionine--8-amino-7-oxononanoate transaminase (EC 2.6.1.62). Genes: bioA (AOQ87_00160, A0A1V0HJW6)
  (8S)-8-amino-7-oxononanoate + S-adenosyl-L-methionine = S-adenosyl-4-methylsulfanyl-2-oxobutanoate + (7R,8S)-7,8-diammoniononanoate [RHEA:16861]

Sub-pathway: biotin from 7,8-diaminononanoate
Step 1 of 2: dethiobiotin synthase (EC 6.3.3.3). Genes: bioD (AOQ87_00140, A0A1V0HK51)
  (7R,8S)-7,8-diammoniononanoate + CO2 + ATP = (4R,5S)-dethiobiotin + ADP + phosphate + 3 H(+) [RHEA:15805]
Step 2 of 2: biotin synthase (EC 2.8.1.6). Genes: bioB (AOQ87_00155, A0A1V0HJW2)
  (4R,5S)-dethiobiotin + (sulfur carrier)-SH + 2 reduced [2Fe-2S]-[ferredoxin] + 2 S-adenosyl-L-methionine = (sulfur carrier)-H + biotin + 2 5'-deoxyadenosine + 2 L-methionine + 2 oxidized [2Fe-2S]-[ferredoxin] [RHEA:22060]

Not placed at a step:
Member: enoyl-[acyl-carrier-protein] reductase (NADH) (EC 1.3.1.9). Genes: AOQ87_02090 (A0A1V0HL11)
  a 2,3-saturated acyl-[ACP] + NAD(+) = a (2E)-enoyl-[ACP] + NADH + H(+) [RHEA:10240]
Member: malonyl-[acyl-carrier protein] O-methyltransferase (EC 2.1.1.197). Genes: bioC (AOQ87_00145, A0A1V0HJX0)
  malonyl-[ACP] + S-adenosyl-L-methionine = malonyl-[ACP] methyl ester + S-adenosyl-L-homocysteine [RHEA:17105]
Member: pimeloyl-[acyl-carrier protein] methyl ester esterase (EC 3.1.1.85). Genes: bioH (AOQ87_02475, A0A1V0HKX7)
  6-carboxyhexanoyl-[ACP] methyl ester + H2O = 6-carboxyhexanoyl-[ACP] + methanol + H(+) [RHEA:42700]

Pathway: biotin biosynthesis (cofactor biosynthesis) in Candidatus Riesia pediculischaeffi.
